Prostate cancer - Eumetopias jubatus (Steller sea lion)
KEGG pathway eju05215
Organism: Eumetopias jubatus (Steller sea lion) (Eukaryotes > Animals > Mammals > Carnivora)
Derived from the reference map by orthology, which does not show that the pathway is active here.
Class: Human Diseases > Cancer: specific types

[Interactions and regulation (reference wiring, genes placed by orthology)]
* 114220476 [GSTP]/114220477 [GSTP] has lost its interaction with 2-Amino-1-methyl-6-phenylimidazo[4,5-b]pyridine.
* CDKN1B has lost its interaction with the complex of CDK2 + CCNE2/CCNE1.
* The complex of CDK2 + CCNE2/CCNE1 phosphorylates RB1.
* PTEN/114210281 [PTEN] has lost its interaction with Phosphatidylinositol-3,4,5-trisphosphate.
* NKX3-1 has lost its interaction with AKT2 group (AKT2, AKT1, AKT3, 114203265 [AKT]).
* AKT2 group activates MDM2, CHUK/IKBKB/IKBKG and MTOR by phosphorylation.
* AKT2 group inhibits CASP9, BAD, FOXO1, CDKN1A, CDKN1B and GSK3B by phosphorylation.
* CHUK/IKBKB/IKBKG phosphorylates NFKBIA.
* MDM2 inhibits TP53.
* GSK3B inhibits ATF4 group (ATF4, CREB1, CREB5, CREB3L4, CREB3L2, CREB3L1, CREB3, CREB3L3) and CTNNB1 by phosphorylation.
* ATF4 group inhibits EP300/CREBBP.
* EP300/CREBBP has lost its interaction with TP53.
* CTNNB1 inhibits EP300/CREBBP.
* CTNNB1 activates TCF7 group (TCF7, TCF7L1, TCF7L2, LEF1, 114202904 [TCF7L2]).
* TCF7 group induces expression of CCND1.
* E2F1 group (E2F1, E2F2, E2F3, 114203528 [transcription factor E2F2]) dissociates from RB1.
* EGF group (EGF, PDGFB, INS, PDGFC, PDGFD, IGF1, TGFA) activates EGFR group (EGFR, FGFR1, PDGFRA, ERBB2, INSRR, IGF1R, PDGFRB, FGFR2).
* EGFR group activates PIK3CB group (PIK3CB, PIK3CA, PIK3CD, PIK3R3, PIK3R1, PIK3R2) and GRB2.
* PIK3CB group activates PDPK1 and AKT2 group via Phosphatidylinositol-3,4,5-trisphosphate.
* PDPK1 activates AKT2 group by phosphorylation.
* GRB2 activates SOS2/SOS1.
* SOS2/SOS1 activates HRAS/KRAS/NRAS.
* HRAS/KRAS/NRAS activates BRAF/RAF1/ARAF.
* BRAF/RAF1/ARAF activates MAP2K1/MAP2K2 by phosphorylation.
* MAP2K1/MAP2K2 activates MAPK1/MAPK3 by phosphorylation.
* MAPK1/MAPK3 acts indirectly on AR.
* NFKB1/RELA dissociates from NFKBIA.
* NFKB1/RELA induces expression of BCL2.
* Dihydrotestosterone activates the complex of AR + HSP90AB1/HSP90AA1/HSP90B1.
* The complex of AR + HSP90AB1/HSP90AA1/HSP90B1 activates AR.
* Testosterone activates the complex of AR + HSP90AB1/HSP90AA1/HSP90B1.
* Progesterone/Flutamide/Estradiol-17beta activates the complex of AR + HSP90AB1/HSP90AA1/HSP90B1.

[Genes]
* PIK3CB (114205617): phosphatidylinositol 4,5-bisphosphate 3-kinase catalytic subunit beta isoform isoform X1 [K00922; EC 2.7.1.153]
* PIK3CA (114206954): phosphatidylinositol 4,5-bisphosphate 3-kinase catalytic subunit alpha isoform [K00922; EC 2.7.1.153]
* PIK3CD (114213130): phosphatidylinositol 4,5-bisphosphate 3-kinase catalytic subunit delta isoform isoform X1 [K00922; EC 2.7.1.153]
* PTEN (114210280): phosphatidylinositol 3,4,5-trisphosphate 3-phosphatase and dual-specificity protein phosphatase PTEN [K01110; EC 3.1.3.16, 3.1.3.48, 3.1.3.67]
* 114210281: phosphatidylinositol 3,4,5-trisphosphate 3-phosphatase and dual-specificity protein phosphatase PTEN-like [K01110; EC 3.1.3.16, 3.1.3.48, 3.1.3.67]
* PLAT (114224827): tissue-type plasminogen activator [K01343; EC 3.4.21.68]
* PLAU (114214232): urokinase-type plasminogen activator [K01348; EC 3.4.21.73]
* MMP3 (114211354): stromelysin-1 [K01394; EC 3.4.24.17]
* MMP9 (114223146): matrix metalloproteinase-9 isoform X1 [K01403; EC 3.4.24.35]
* CTNNB1 (114212343): catenin beta-1 [K02105]
* BAD (114220328): bcl2-associated agonist of cell death [K02158]
* BCL2 (114208840): apoptosis regulator Bcl-2 isoform X1 [K02161]
* CDK2 (114215075): cyclin-dependent kinase 2 isoform X1 [K02206; EC 2.7.11.22]
* NFKB1 (114199341): nuclear factor NF-kappa-B p105 subunit isoform X1 [K02580]
* TCF7 (114209512): transcription factor 7 isoform X1 [K02620]
* PIK3R3 (114224308): phosphatidylinositol 3-kinase regulatory subunit gamma [K02649]
* PIK3R1 (114224631): phosphatidylinositol 3-kinase regulatory subunit alpha isoform X1 [K02649]
* PIK3R2 (114226659): phosphatidylinositol 3-kinase regulatory subunit beta [K02649]
* HRAS (114201560): GTPase HRas isoform X1 [K02833]
* GSK3B (114214730): glycogen synthase kinase-3 beta isoform X1 [K03083; EC 2.7.11.26]
* SOS2 (114211897): son of sevenless homolog 2 [K03099]
* SOS1 (114219700): son of sevenless homolog 1 isoform X1 [K03099]
* HSP90AB1 (114204432): heat shock protein HSP 90-beta [K04079]
* HSP90AA1 (114206147): heat shock protein HSP 90-alpha [K04079]
* EGF (114222658): pro-epidermal growth factor [K04357]
* EGFR (114213645): epidermal growth factor receptor isoform X1 [K04361; EC 2.7.10.1]
* FGFR1 (114224838): fibroblast growth factor receptor 1 isoform X1 [K04362; EC 2.7.10.1]
* PDGFRA (114206758): platelet-derived growth factor receptor alpha [K04363; EC 2.7.10.1]
* GRB2 (114216301): growth factor receptor-bound protein 2 [K04364]
* BRAF (114211580): serine/threonine-protein kinase B-raf isoform X1 [K04365; EC 2.7.11.1]
* RAF1 (114207692): RAF proto-oncogene serine/threonine-protein kinase isoform X1 [K04366; EC 2.7.11.1]
* MAP2K1 (114206298): dual specificity mitogen-activated protein kinase kinase 1 [K04368; EC 2.7.12.2]
* MAP2K2 (114226331): dual specificity mitogen-activated protein kinase kinase 2 [K04369; EC 2.7.12.2]
* MAPK1 (114202353): mitogen-activated protein kinase 1 [K04371; EC 2.7.11.24]
* MAPK3 (114214409): mitogen-activated protein kinase 3 [K04371; EC 2.7.11.24]
* ATF4 (114218458): cyclic AMP-dependent transcription factor ATF-4 [K04374]
* IL1R2 (114209782): interleukin-1 receptor type 2 isoform X1 [K04387]
* CASP9 (114213333): caspase-9 isoform X1 [K04399; EC 3.4.22.62]
* TP53 (114225325): cellular tumor antigen p53 isoform X1 [K04451]
* 114203265: RAC-beta serine/threonine-protein kinase [K04456; EC 2.7.11.1]
* AKT2 (114203268): RAC-beta serine/threonine-protein kinase [K04456; EC 2.7.11.1]
* AKT1 (114206518): RAC-alpha serine/threonine-protein kinase isoform X1 [K04456; EC 2.7.11.1]
* AKT3 (114215523): RAC-gamma serine/threonine-protein kinase isoform X1 [K04456; EC 2.7.11.1]
* CHUK (114205217): inhibitor of nuclear factor kappa-B kinase subunit alpha isoform X1 [K04467; EC 2.7.11.10]
* TCF7L1 (114223462): transcription factor 7-like 1 [K04490]
* TCF7L2 (114202903): transcription factor 7-like 2 isoform X1 [K04491]
* 114202904: transcription factor 7-like 2 isoform X1 [K04491]
* LEF1 (114222653): lymphoid enhancer-binding factor 1 isoform X1 [K04492]
* EP300 (114218518): histone acetyltransferase p300 [K04498; EC 2.3.1.48]
* CREBBP (114219895): CREB-binding protein isoform X1 [K04498; EC 2.3.1.48]
* CCND1 (114220310): G1/S-specific cyclin-D1 [K04503]
* INS (114220406): insulin [K04526]
* GRM1 (114209321): metabotropic glutamate receptor 1 isoform X1 [K04603]
* GRM5 (114199712): metabotropic glutamate receptor 5 [K04604]
* NFKBIA (114217931): NF-kappa-B inhibitor alpha isoform X1 [K04734]
* RELA (114220346): transcription factor p65 [K04735]
* ERBB2 (114198487): receptor tyrosine-protein kinase erbB-2 [K05083; EC 2.7.10.1]
* INSRR (114198648): insulin receptor-related protein [K05086; EC 2.7.10.1]
* IGF1R (114223793): insulin-like growth factor 1 receptor [K05087; EC 2.7.10.1]
* PDGFRB (114211916): platelet-derived growth factor receptor beta isoform X1 [K05089; EC 2.7.10.1]
* FGFR2 (114223046): fibroblast growth factor receptor 2 [K05093; EC 2.7.10.1]
* PDGFC (114210145): platelet-derived growth factor C isoform X1 [K05450]
* PDGFD (114211231): platelet-derived growth factor D isoform X1 [K05450]
* IGF1 (114222977): insulin-like growth factor I isoform X1 [K05459]
* CREB1 (114215964): cyclic AMP-responsive element-binding protein 1 isoform X1 [K05870]
* PDPK1 (114215744): 3-phosphoinositide-dependent protein kinase 1 [K06276; EC 2.7.11.1]
* RB1 (114210238): retinoblastoma-associated protein [K06618]
* E2F3 (114212498): transcription factor E2F3 isoform X1 [K06620]
* CDKN1B (114221704): cyclin-dependent kinase inhibitor 1B [K06624]
* CDKN1A (114222230): cyclin-dependent kinase inhibitor 1 [K06625]
* CCNE2 (114214197): G1/S-specific cyclin-E2 [K06626]
* CCNE1 (114224455): G1/S-specific cyclin-E1 [K06626]
* MDM2 (114214910): E3 ubiquitin-protein ligase Mdm2 isoform X1 [K06643; EC 2.3.2.27]
* FOXO1 (114210547): forkhead box protein O1 [K07201]
* MTOR (114213180): serine/threonine-protein kinase mTOR isoform X1 [K07203; EC 2.7.11.1]
* IKBKB (114224851): inhibitor of nuclear factor kappa-B kinase subunit beta isoform X1 [K07209; EC 2.7.11.10]
* IKBKG (114203804): NF-kappa-B essential modulator [K07210]
* KRAS (114216565): GTPase KRas isoform X1 [K07827]
* NRAS (114207931): GTPase NRas [K07828]
* AR (114226468): androgen receptor [K08557]
* TGFA (114218919): protransforming growth factor alpha isoform X1 [K08774]
* ARAF (114216801): serine/threonine-protein kinase A-Raf [K08845; EC 2.7.11.1]
* CREB5 (114221152): cyclic AMP-responsive element-binding protein 5 isoform X1 [K09047]
* CREB3L4 (114198708): cyclic AMP-responsive element-binding protein 3-like protein 4 isoform X1 [K09048]
* CREB3L2 (114211711): cyclic AMP-responsive element-binding protein 3-like protein 2 isoform X1 [K09048]
* CREB3L1 (114215177): cyclic AMP-responsive element-binding protein 3-like protein 1 [K09048]
* CREB3 (114218277): cyclic AMP-responsive element-binding protein 3 [K09048]
* CREB3L3 (114226347): cyclic AMP-responsive element-binding protein 3-like protein 3 isoform X1 [K09048]
* ZEB1 (114222381): zinc finger homeobox protein 1 [K09299]
* NKX3-1 (114217508): homeobox protein Nkx-3.1 [K09348]
* E2F2 (114203527): transcription factor E2F2-like [K09389]
* 114203528: transcription factor E2F2-like isoform X1 [K09389]
* ERG (114202264): transcriptional regulator ERG [K09435]
* HSP90B1 (114222942): endoplasmin [K09487]
* TMPRSS2 (114226418): transmembrane protease serine 2 [K09633; EC 3.4.21.122]
* SRD5A2 (114219573): 3-oxo-5-alpha-steroid 4-dehydrogenase 2 [K12344; EC 1.3.1.22]
* FOLR1 (114218687): folate receptor alpha-like [K13649]
* 114218688: LOW QUALITY PROTEIN: folate receptor gamma-like [K13649]
* FOLR2 (114218777): folate receptor beta [K13649]
* FOLH1 (114199711): putative N-acetylated-alpha-linked acidic dipeptidase isoform X1 [K14592; EC 3.4.17.21]
* SLC19A1 (114226381): solute carrier family 19 (folate transporter), member 1 [K14609]
* SLC46A1 (114213825): MFS transporter, PCFT/HCP family, solute carrier family 46 (folate transporter), member 1 [K14613]
* ETV5 (114207046): ets translocation variant 5 [K15593]
* SPINT1 (114221474): Kunitz-type protease inhibitor 1 [K15619]
* PDGFB (114218415): platelet-derived growth factor subunit B isoform X1 [K17386]
* E2F1 (114220748): transcription factor E2F1 [K17454]
* 114220476: glutathione S-transferase P [K23790; EC 2.5.1.18]
* 114220477: glutathione S-transferase P-like isoform X1 [K23790; EC 2.5.1.18]
